Protein export - Apostichopus japonicus (Japanese sea cucumber)
KEGG pathway ajj03060
Organism: Apostichopus japonicus (Japanese sea cucumber) (Eukaryotes > Animals > other Deuterostomes > Echinoderms)
Projected from a reference pathway through KEGG orthologs, so not all of it need apply to this organism.
Only part of this genome's gene assignments is listed here.
Class: Genetic Information Processing > Folding, sorting and degradation

Genes
139979348: ATPase GET3-like [K01551; EC 7.3.2.7, 7.3.-.-]
139971521: signal recognition particle subunit SRP14 [K03104]
139966733: signal recognition particle subunit SRP19 [K03105]
139972099: signal recognition particle subunit SRP54-like [K03106; EC 3.6.5.4]
139959339: signal recognition particle subunit SRP68 [K03107]
139967643: signal recognition particle subunit SRP72 [K03108]
139970478: signal recognition particle subunit SRP9 [K03109]
139964345: YidC/Oxa1 family membrane protein insertase [K03217]
139964622: protein transport protein SEC61 subunit beta [K09481]
139963414: endoplasmic reticulum chaperone BiP-like [K09490; EC 5.6.1.10]
139962573: translocation protein SEC63 [K09540]
139969940: mitochondrial inner membrane protease subunit 1 [K09647; EC 3.4.21.-]
139960940: mitochondrial inner membrane protease subunit 2 [K09648; EC 3.4.21.-]
139962131: protein transport protein SEC61 subunit alpha [K10956]
139975728: signal recognition particle receptor subunit beta [K12272]
139976511: translocation protein SEC62 [K12275]
139982785: signal peptidase complex subunit 1 [K12946; EC 3.4.-.-]
139975418: signal peptidase complex subunit 2 [K12947; EC 3.4.-.-]
139979514: signal peptidase complex subunit 3 [K12948; EC 3.4.-.-]
139966497: signal peptidase complex catalytic subunit SEC11A [K13280; EC 3.4.21.89]
139963580: signal recognition particle receptor subunit alpha [K13431]
139973234: small glutamine-rich tetratricopeptide repeat-containing protein beta-like [K16365]
139959705: Golgi to ER traffic protein 4 [K23387]
139961641: ubiquitin-like protein 4 [K23388]
139965491: SRP-independent targeting protein 2 [K27164]
